DNA replication - Xanthomonas fragariae
KEGG pathway xfr03030
Organism: Xanthomonas fragariae (Prokaryotes > Bacteria > other Gammaproteobacteria > Xanthomonas)
The steps and any description are KEGG's general ones. This genome's genes are matched to them by orthology.
Class: Genetic Information Processing > Replication and repair

A complex network of interacting proteins and enzymes is required for DNA replication. Generally, DNA replication follows a multistep enzymatic pathway. At the DNA replication fork, a DNA helicase (DnaB or MCM complex) precedes the DNA synthetic machinery and unwinds the duplex parental DNA in cooperation with the SSB or RPA. On the leading strand, replication occurs continuously in a 5 to 3 direction, whereas on the lagging strand, DNA replication occurs discontinuously by synthesis and joining of short Okazaki fragments. In prokaryotes, the leading strand replication apparatus consists of a DNA polymerase (pol III core), a sliding clamp (beta), and a clamp loader (gamma delta complex). The DNA primase (DnaG) is needed to form RNA primers. Normally, during replication of the lagging-strand DNA template, an RNA primer is removed either by an RNase H or by the 5 to 3 exonuclease activity of DNA pol I, and the DNA ligase joins the Okazaki fragments. In eukaryotes, three DNA polymerases (alpha, delta, and epsilon) have been identified. DNA primase forms a permanent complex with DNA polymerase alpha. PCNA and RFC function as a clamp and a clamp loader. FEN 1 and RNase H1 remove the RNA from the Okazaki fragments and DNA ligase I joins the DNA.

## Genes
* BER92_14150: DNA polymerase III subunit epsilon [K02342; EC 2.7.7.7]
* BER92_06360: DNA polymerase III subunit alpha [K02337; EC 2.7.7.7]
* BER92_14085: DNA polymerase III subunit gamma/tau [K02343; EC 2.7.7.7]
* BER92_13980: DNA polymerase III subunit delta' [K02341; EC 2.7.7.7]
* BER92_12810: DNA polymerase III subunit delta [K02340; EC 2.7.7.7]
* BER92_04295: DNA polymerase III subunit chi [K02339; EC 2.7.7.7]
* BER92_00010: DNA polymerase III subunit beta [K02338; EC 2.7.7.7]
* BER92_06710: replicative DNA helicase [K02314; EC 5.6.2.3]
* BER92_18245: DNA primase [K02316; EC 2.7.7.101]
* BER92_13355: single-stranded DNA-binding protein [K03111]
* BER92_14155: ribonuclease HI [K03469; EC 3.1.26.4]
* BER92_06365: ribonuclease HII [K03470; EC 3.1.26.4]
* BER92_01640: DNA polymerase I [K02335; EC 2.7.7.7]
* BER92_08470: DNA ligase (NAD(+)) LigA [K01972; EC 6.5.1.2]
